# Pentose phosphate pathway - Candidatus Minimicrobia vallesae
KEGG pathway mvl00030
Organism: Candidatus Minimicrobia vallesae (Prokaryotes > Bacteria > Bacteria incertae sedis > Minimicrobia)
The steps and any description are KEGG's general ones. This genome's genes are matched to them by orthology.
Only part of this genome's gene assignments is listed here.
Class: Metabolism > Carbohydrate metabolism

[Reactions]
  D-Ribulose 5-phosphate <=> D-Ribose 5-phosphate. D-Ribose 5-phosphate <=> D-Ribulose 5-phosphate (R01056, EC 5.3.1.6). Catalysed by ribose 5-phosphate isomerase B: KOY49_03150.
